L-tryptophan biosynthesis in Kocuria turfanensis

Class: Amino-acid biosynthesis. Proteins placed by automatic annotation (unreviewed entries).

Sub-pathway: L-tryptophan from chorismate
Step 1 of 5: anthranilate synthase (EC 4.1.3.27). Genes: trpE (KTU01_24530, A0A512IF86)
  chorismate + L-glutamine = anthranilate + pyruvate + L-glutamate + H(+) [RHEA:21732]
Step 2 of 5: anthranilate phosphoribosyltransferase (EC 2.4.2.18). Genes: trpD1 (KTU01_35030, A0A512II51)
  N-(5-phospho-beta-D-ribosyl)anthranilate + diphosphate = 5-phospho-alpha-D-ribose 1-diphosphate + anthranilate [RHEA:11768]
Step 5 of 5: tryptophan synthase (EC 4.2.1.20). Genes: trpA (KTU01_24490, A0A512IF47)
  (1S,2R)-1-C-(indol-3-yl)glycerol 3-phosphate + L-serine = D-glyceraldehyde 3-phosphate + L-tryptophan + H2O [RHEA:10532]
Step 5 of 5: tryptophan synthase (EC 4.2.1.20); indole-3-glycerol-phosphate synthase (EC 4.1.1.48). Genes: trpBC (KTU01_24500, A0A512IF92)
  (1S,2R)-1-C-(indol-3-yl)glycerol 3-phosphate + L-serine = D-glyceraldehyde 3-phosphate + L-tryptophan + H2O [RHEA:10532]
  1-(2-carboxyphenylamino)-1-deoxy-D-ribulose 5-phosphate + H(+) = (1S,2R)-1-C-(indol-3-yl)glycerol 3-phosphate + CO2 + H2O [RHEA:23476]
